Pyridoxal 5'-phosphate biosynthesis

Organism: Capsella rubella
Source: Plant Reactome R-CRU-1119594; GO: pyridoxal 5'-phosphate biosynthetic process (GO:0042823)

Inferred computationally, by protein orthology, from the curated rice pathway; names of forms and residue numbers follow that pathway's proteins.

Parent pathway: Cofactor biosyntheses

Steps (the source gives no order):

(1) 1-deoxy-D-xylulose-5-phosphate synthase
Inputs: D-glyceraldehyde-3-phosphate + PYR
Outputs: 1-deoxy-D-xylulose 5-phosphate + CO2
Compartment: cytosol
Catalyst: Carubv10000557m, 1-deoxy-D-xylulose-5-phosphate synthase activity (EC 2.2.1.7)
Where:
  D-glyceraldehyde-3-phosphate = glyceraldehyde 3-phosphate
  PYR = pyruvate
Leads on, in another pathway, to: 2-C-methyl-D-erythritol-4-phosphate+NADP+->1-deoxy-D-xylulose 5-phosphate+NADPH (in Methylerythritol phosphate pathway)

(2) pyridoxal 5'-phosphate synthase
Inputs: PDXP + O2
Outputs: H2O2 + PXLP
Compartment: cytosol
Catalyst: pyridoxal 5'-phosphate synthase, pyridoxamine phosphate oxidase activity (EC 1.4.3.5)
Where:
  PDXP = pyridoxine 5'-phosphate
  PXLP = pyridoxal 5'-phosphate(2-)
  pyridoxal 5'-phosphate synthase = any of Carubv10025480m, Homologues of pyridoxamine 5'-phosphate oxidase family protein (LOC_OS02G05500.1), Carubv10026308m
  Homologues of pyridoxamine 5'-phosphate oxidase family protein (LOC_OS02G05500.1) = any of Carubv10014162m, Carubv10009777m, Carubv10009387m

Members (6): Carubv10000557m, Carubv10009387m, Carubv10009777m, Carubv10014162m, Carubv10025480m, Carubv10026308m